major CHO metabolism > degradation > sucrose > invertases > cell wall
Eucalyptus grandis, MapMan bin assignment (MapMan 3, Phytozome 201)

Identifier: 2.2.1.3.2
Parent bin: major CHO metabolism > degradation > sucrose > invertases

Genes assigned to this bin (6):
EUGRSUZ_L03070 EUGRSUZ_L03071 LOC104437851 LOC104437852 LOC104449974 XM_030632959.1
